Organism: Streptococcus downei MFe28. Proteins placed by automatic annotation (unreviewed entries).

Member: glucose-6-phosphate isomerase (EC 5.3.1.9). Genes: pgi (NCTC11391_00191, A0A380JDX6)
  alpha-D-glucose 6-phosphate = beta-D-fructose 6-phosphate [RHEA:11816]
Member: triose-phosphate isomerase (EC 5.3.1.1). Genes: tpiA (NCTC11391_01833, A0A380JGE9)
  D-glyceraldehyde 3-phosphate = dihydroxyacetone phosphate [RHEA:18585]
Member: phosphoenolpyruvate carboxykinase (ATP) (EC 4.1.1.49). Genes: pckA (NCTC11391_02076, A0A380JG24)
  oxaloacetate + ATP = phosphoenolpyruvate + ADP + CO2 [RHEA:18617]

Pathway: gluconeogenesis (carbohydrate biosynthesis) in Streptococcus downei MFe28.
